Organism: Gracilibacillus boraciitolerans JCM 21714. Proteins placed by automatic annotation (unreviewed entries).

Sub-pathway: AMP from IMP
Step 1 of 2: adenylosuccinate synthase (EC 6.3.4.4). Genes: purA (JCM21714_2978, W4VKX0)
  IMP + L-aspartate + GTP = N(6)-(1,2-dicarboxyethyl)-AMP + GDP + phosphate + 2 H(+) [RHEA:15753]

Pathway: AMP biosynthesis via de novo pathway (purine metabolism) in Gracilibacillus boraciitolerans JCM 21714.
